Organism: Actinocrispum wychmicini. Proteins placed by automatic annotation (unreviewed entries).

Sub-pathway: L-homocysteine from S-adenosyl-L-homocysteine
Step 1 of 1: adenosylhomocysteinase (EC 3.13.2.1). Genes: ahcY (EV192_1111, A0A4R2J4R1), ahcY (EV192_11266, A0A4R2JDI6), ahcY (EV192_1011481, A0A4R2K6X1)
  S-adenosyl-L-homocysteine + H2O = L-homocysteine + adenosine [RHEA:21708]

Pathway: L-homocysteine biosynthesis (amino-acid biosynthesis) in Actinocrispum wychmicini.
